Molybdopterin biosynthesis in Aeromicrobium phoceense

Class: Cofactor biosynthesis. Proteins placed by automatic annotation (unreviewed entries).

Member: molybdopterin molybdotransferase (EC 2.10.1.1). Genes: H1W00_13325 (A0A838XKE4), H1W00_06340 (A0A838XMB1), H1W00_07525 (A0A838XMW4)
  adenylyl-molybdopterin + molybdate = Mo-molybdopterin + AMP + H(+) [RHEA:35047]
Member: GTP 3',8-cyclase (EC 4.1.99.22). Genes: moaA (H1W00_06935, A0A838XHH4)
  GTP + AH2 + S-adenosyl-L-methionine = (8S)-3',8-cyclo-7,8-dihydroguanosine 5'-triphosphate + 5'-deoxyadenosine + L-methionine + A + H(+) [RHEA:49576]
Other members. Genes: H1W00_13315 (A0A838XDD7), moaC (H1W00_13320, A0A838XRI6)
